# Ribosome biogenesis in eukaryotes - Citrobacter rodentium
KEGG pathway cro03008
Organism: Citrobacter rodentium (Prokaryotes > Bacteria > Enterobacteria > Citrobacter)
The steps and any description are KEGG's general ones. This genome's genes are matched to them by orthology.
Class: Genetic Information Processing > Translation

## Genes
  rnc (ROD_25131): Ribonuclease III [K03685; EC 3.1.26.3]
  orn (ROD_32241): oligoribonuclease [K13288; EC 3.1.-.-]
